Organism: Gordonia jinghuaiqii. Proteins placed by automatic annotation (unreviewed entries).

Sub-pathway: IMP from 5-formamido-1-(5-phospho-D-ribosyl)imidazole-4-carboxamide
Step 1 of 1: IMP cyclohydrolase (EC 3.5.4.10); phosphoribosylaminoimidazolecarboxamide formyltransferase (EC 2.1.2.3). Genes: purH (H1R19_06745, A0A7D7QHE6)
  IMP + H2O = 5-formamido-1-(5-phospho-D-ribosyl)imidazole-4-carboxamide [RHEA:18445]
  (6R)-10-formyltetrahydrofolate + 5-amino-1-(5-phospho-beta-D-ribosyl)imidazole-4-carboxamide = 5-formamido-1-(5-phospho-D-ribosyl)imidazole-4-carboxamide + (6S)-5,6,7,8-tetrahydrofolate [RHEA:22192]

Sub-pathway: N(1)-(5-phospho-D-ribosyl)glycinamide from 5-phospho-alpha-D-ribose 1-diphosphate
Step 1 of 2: amidophosphoribosyltransferase (EC 2.4.2.14). Genes: purF (H1R19_04180, A0A7D7LSK1)
  5-phospho-beta-D-ribosylamine + L-glutamate + diphosphate = 5-phospho-alpha-D-ribose 1-diphosphate + L-glutamine + H2O [RHEA:14905]
Step 2 of 2: phosphoribosylamine--glycine ligase (EC 6.3.4.13). Genes: purD (H1R19_03510, A0A7D7R3U3)
  5-phospho-beta-D-ribosylamine + glycine + ATP = N(1)-(5-phospho-beta-D-ribosyl)glycinamide + ADP + phosphate + H(+) [RHEA:17453]

Sub-pathway: N(2)-formyl-N(1)-(5-phospho-D-ribosyl)glycinamide from N(1)-(5-phospho-D-ribosyl)glycinamide (10-formyl THF route)
Step 1 of 1: phosphoribosylglycinamide formyltransferase 1 (EC 2.1.2.2). Genes: purN (H1R19_06740, A0A7D7LVT2)
  N(1)-(5-phospho-beta-D-ribosyl)glycinamide + (6R)-10-formyltetrahydrofolate = N(2)-formyl-N(1)-(5-phospho-beta-D-ribosyl)glycinamide + (6S)-5,6,7,8-tetrahydrofolate + H(+) [RHEA:15053]

Sub-pathway: N(2)-formyl-N(1)-(5-phospho-D-ribosyl)glycinamide from N(1)-(5-phospho-D-ribosyl)glycinamide (formate route)
Step 1 of 1: phosphoribosylglycinamide formyltransferase 2 (EC 6.3.1.21). Genes: purT (H1R19_19170, A0A7D7QG79)
  N(1)-(5-phospho-beta-D-ribosyl)glycinamide + formate + ATP = N(2)-formyl-N(1)-(5-phospho-beta-D-ribosyl)glycinamide + ADP + phosphate + H(+) [RHEA:24829]

Sub-pathway: 5-amino-1-(5-phospho-D-ribosyl)imidazole from N(2)-formyl-N(1)-(5-phospho-D-ribosyl)glycinamide
Step 1 of 2: phosphoribosylformylglycinamidine synthase (EC 6.3.5.3). Genes: purS (H1R19_03565, A0A7D7LUZ7), purL (H1R19_04145, A0A7D7LXR1)
  N(2)-formyl-N(1)-(5-phospho-beta-D-ribosyl)glycinamide + L-glutamine + ATP + H2O = 2-formamido-N(1)-(5-O-phospho-beta-D-ribosyl)acetamidine + L-glutamate + ADP + phosphate + H(+) [RHEA:17129]
Step 1 of 2: phosphoribosylformylglycinamidine synthase (EC 6.3.5.3); glutaminase (EC 3.5.1.2). Genes: purQ (H1R19_03570, A0A7D7QH07)
  N(2)-formyl-N(1)-(5-phospho-beta-D-ribosyl)glycinamide + L-glutamine + ATP + H2O = 2-formamido-N(1)-(5-O-phospho-beta-D-ribosyl)acetamidine + L-glutamate + ADP + phosphate + H(+) [RHEA:17129]
  L-glutamine + H2O = L-glutamate + NH4(+) [RHEA:15889]
Step 2 of 2: phosphoribosylformylglycinamidine cyclo-ligase (EC 6.3.3.1). Genes: purM (H1R19_04185, A0A7D7QQR0)
  2-formamido-N(1)-(5-O-phospho-beta-D-ribosyl)acetamidine + ATP = 5-amino-1-(5-phospho-beta-D-ribosyl)imidazole + ADP + phosphate + H(+) [RHEA:23032]

Sub-pathway: 5-amino-1-(5-phospho-D-ribosyl)imidazole-4-carboxylate from 5-amino-1-(5-phospho-D-ribosyl)imidazole (N5-CAIR route)
Step 1 of 2: 5-(carboxyamino)imidazole ribonucleotide synthase (EC 6.3.4.18). Genes: purK (H1R19_08970, A0A7D7M081)
  5-amino-1-(5-phospho-beta-D-ribosyl)imidazole + hydrogencarbonate + ATP = 5-carboxyamino-1-(5-phospho-D-ribosyl)imidazole + ADP + phosphate + 2 H(+) [RHEA:19317]
Step 2 of 2: 5-(carboxyamino)imidazole ribonucleotide mutase (EC 5.4.99.18). Genes: purE (H1R19_08975, A0A7D7LY72)
  5-carboxyamino-1-(5-phospho-D-ribosyl)imidazole + H(+) = 5-amino-1-(5-phospho-D-ribosyl)imidazole-4-carboxylate [RHEA:13193]

Sub-pathway: 5-amino-1-(5-phospho-D-ribosyl)imidazole-4-carboxamide from 5-amino-1-(5-phospho-D-ribosyl)imidazole-4-carboxylate
Step 1 of 2: phosphoribosylaminoimidazolesuccinocarboxamide synthase (EC 6.3.2.6). Genes: purC (H1R19_03540, A0A7D7LU35)
  5-amino-1-(5-phospho-D-ribosyl)imidazole-4-carboxylate + L-aspartate + ATP = (2S)-2-[5-amino-1-(5-phospho-beta-D-ribosyl)imidazole-4-carboxamido]succinate + ADP + phosphate + 2 H(+) [RHEA:22628]
Step 2 of 2: adenylosuccinate lyase (EC 4.3.2.2). Genes: H1R19_03530 (A0A7D7LWM0)
  N(6)-(1,2-dicarboxyethyl)-AMP = fumarate + AMP [RHEA:16853]
  (2S)-2-[5-amino-1-(5-phospho-beta-D-ribosyl)imidazole-4-carboxamido]succinate = 5-amino-1-(5-phospho-beta-D-ribosyl)imidazole-4-carboxamide + fumarate [RHEA:23920]

Sub-pathway: formate from 10-formyl-5,6,7,8-tetrahydrofolate
Step 1 of 1: formyltetrahydrofolate deformylase (EC 3.5.1.10). Genes: purU (H1R19_03385, A0A7D7QY87)
  (6R)-10-formyltetrahydrofolate + H2O = (6S)-5,6,7,8-tetrahydrofolate + formate + H(+) [RHEA:19833]

Pathway: IMP biosynthesis via de novo pathway (purine metabolism) in Gordonia jinghuaiqii.
